A KEGG organism pathway
Organism: Leptospira iowaensis (Prokaryotes > Bacteria > Spirochaetota > Leptospira)
Derived from the reference map by orthology, which does not show that the pathway is active here.
Only part of this genome's gene assignments is listed here.

Reactions
* 3-Hydroxyanthranilate => Cinnavalininate. 2 3-Hydroxyanthranilate + 4 Oxygen <=> Cinnavalininate + 2 Superoxide + 2 Hydrogen peroxide + 2 H+ (R02670, EC 1.11.1.21). Catalysed by catalase-peroxidase: katG (AB3N60_12670).
* 2-Oxoadipate => Glutaryl-CoA. 2-Oxoadipate + CoA + NAD+ <=> Glutaryl-CoA + CO2 + NADH + H+ (R01933, EC 1.2.1.-). Catalysed by dihydrolipoyl dehydrogenase: lpdA (AB3N60_05120), lpdA (AB3N60_14725); 2-oxoglutarate dehydrogenase E2 component (dihydrolipoamide succinyltransferase): odhB (AB3N60_05125).

Name of this pathway: Tryptophan metabolism - Leptospira iowaensis
KEGG pathway liow00380
Class: Metabolism > Amino acid metabolism
